Protein biosynthesis > organelle machinery > mitochondrial ribosome > large ribosomal subunit proteome > component mtRPL23
Chenopodium quinoa, MapMan bin assignment (PLAZA 5.0)

Identifier: 17.7.1.1.22
Parent bin: Protein biosynthesis > organelle machinery > mitochondrial ribosome > large ribosomal subunit proteome

Genes assigned to this bin (2):
- LOC110717831 (uncharacterized LOC110717831)
- LOC110682211 (uncharacterized LOC110682211)
